EMBL GEMs Trichococcus collinsii: Aromatic Compound degradation
Organism: Trichococcus collinsii
7 reactions.
The model file names no subsystems; reactions are grouped by the subsystem or pathway that their identifiers have in BiGG, VMH, KEGG or MetaCyc, so a group may be only a fragment of its pathway.

1. Benzoate CoA ligase (BCOALIG), EC 6.2.1.25
   ATP + CoA + 4 H+ + Benzoate => AMP + Diphosphate + Benzoyl-CoA  (cytosol)

2. Benzoylsuccinyl-CoA thiolase (BSCT)
   CoA + 4 H+ + O-Succinylbenzoyl-CoA <=> Succinyl-CoA + Benzoyl-CoA  (cytosol)

3. Benzylsuccinate CoA-transferase (BZSCT), EC 2.8.3.15
   Succinyl-CoA + Benzylsuccinate <=> Succinate + Benzylsuccinyl-CoA  (cytosol)

4. Benzylsuccinyl-CoA dehydrogenase (BZSCD)
   FADH2 + E-Phenylitaconyl-CoA => FAD + Benzylsuccinyl-CoA  (cytosol)

5. Benzylsuccinate synthase (BZSS), EC 4.1.99.11
   Fumarate + Toluene <=> Benzylsuccinate  (cytosol)

6. Phenylitaconyl-CoA hydratase (PICH), EC 4.2.1.-
   H2O + E-Phenylitaconyl-CoA <=> (Hydroxymethylphenyl)succinyl-CoA  (cytosol)

7. 2-[hydroxy(phenyl)methyl]-succinyl-CoA dehydrogenase (HMPSCD)
   NAD+ + (Hydroxymethylphenyl)succinyl-CoA <=> H+ + NADH + O-Succinylbenzoyl-CoA  (cytosol)